One subsystem of Gut microbiome atlas model msp_0572, a genome-scale metabolic model of Lachnospira sp. 2789STDY5834967 / Clostridiales bacterium KLE1615 & 41 12 two minus (metagenomic species pangenome msp_0572): 3 reactions.
The model file names no subsystems; reactions are grouped by the subsystem or pathway that their identifiers have in BiGG, VMH, KEGG or MetaCyc, so a group may be only a fragment of its pathway.

1. myo-Inositol 1-phosphate phosphahydrolase, EC 3.1.3.25
   H2O + Inositol 1-phosphate -> Phosphate + H+ + L-Inositol  (cytosol)

2. myo-Inositol 4-phosphate phosphahydrolase, EC 3.1.3.25
   H2O + Inositol 4-phosphate -> Phosphate + H+ + L-Inositol  (cytosol)

3. 2,4,6/3,5-Pentahydroxycyclohexanone hydro-lyase, EC 4.2.1.44
   2-Inosose -> H2O + DKDI  (cytosol)

Subsystem: Inositol phosphate metabolism